A KEGG organism pathway
Organism: Planococcus plakortidis (Prokaryotes > Bacteria > Bacilli > Planococcus)
Projected from a reference pathway through KEGG orthologs, so not all of it need apply to this organism.

Reaction sequence 1:
(1) Tetrahydrofolate <=> 5,10-Methylenetetrahydrofolate. 5,10-Methylenetetrahydrofolate + Glycine + H2O <=> Tetrahydrofolate + L-Serine (R00945, EC 2.1.2.1). Catalysed by glycine hydroxymethyltransferase: BBI15_08230.
(2) 5,10-Methylenetetrahydrofolate <=> 5,10-Methenyltetrahydrofolate. 5,10-Methylenetetrahydrofolate + NADP+ <=> 5,10-Methenyltetrahydrofolate + NADPH (R01220, EC 1.5.1.5). Catalysed by methylenetetrahydrofolate dehydrogenase (NADP+) / methenyltetrahydrofolate cyclohydrolase: BBI15_03410.
(3) 5,10-Methenyltetrahydrofolate <=> 10-Formyltetrahydrofolate. 5,10-Methenyltetrahydrofolate + H2O <=> 10-Formyltetrahydrofolate + H+ (R01655, EC 3.5.4.9). Catalysed by methylenetetrahydrofolate dehydrogenase (NADP+) / methenyltetrahydrofolate cyclohydrolase: BBI15_03410.
(4) 10-Formyltetrahydrofolate <=> Tetrahydrofolate. Tetrahydrofolate + Formate + ATP <=> ADP + Orthophosphate + 10-Formyltetrahydrofolate (R00943, EC 6.3.4.3). Catalysed by formate--tetrahydrofolate ligase: BBI15_13335.

Further reactions:
  L-Cystathionine => L-Cysteine. L-Cystathionine + H2O <=> L-Cysteine + Ammonia + 2-Oxobutanoate (R01001, EC 4.4.1.1). Catalysed by cystathionine gamma-lyase / homocysteine desulfhydrase: BBI15_08580.
  L-Methionine => S-Adenosyl-L-methionine. Orthophosphate + Diphosphate + S-Adenosyl-L-methionine <=> ATP + L-Methionine + H2O (R00177, EC 2.5.1.6). Catalysed by S-adenosylmethionine synthetase: BBI15_01895.
  5-Methyltetrahydrofolate <=> Tetrahydrofolate. 5-Methyltetrahydrofolate + L-Homocysteine <=> Tetrahydrofolate + L-Methionine (R00946, EC 2.1.1.13). Catalysed by 5-methyltetrahydrofolate--homocysteine methyltransferase: BBI15_14780; methionine synthase / methylenetetrahydrofolate reductase (NADH): BBI15_14775.
  Tetrahydrofolate <=> 5,10-Methylenetetrahydrofolate. [Protein]-S8-aminomethyldihydrolipoyllysine + Tetrahydrofolate <=> Dihydrolipoylprotein + 5,10-Methylenetetrahydrofolate + Ammonia (R04125, EC 2.1.2.10). Catalysed by glycine cleavage system T protein (aminomethyltransferase): BBI15_03350.
  5,10-Methylenetetrahydrofolate <=> Dihydrofolate. dUMP + 5,10-Methylenetetrahydrofolate <=> Dihydrofolate + dTMP (R02101, EC 2.1.1.45). Catalysed by thymidylate synthase: BBI15_04365.
  Dihydrofolate <=> Tetrahydrofolate. Tetrahydrofolate + NAD+ <=> Dihydrofolate + NADH + H+ (R00936, EC 1.5.1.3). Catalysed by dihydrofolate reductase: BBI15_04360; dihydrofolate reductase (trimethoprim resistance protein): BBI15_15850.
  Dihydrofolate <=> Tetrahydrofolate. Tetrahydrofolate + NADP+ <=> Dihydrofolate + NADPH + H+ (R00939, EC 1.5.1.3). Catalysed by dihydrofolate reductase: BBI15_04360; dihydrofolate reductase (trimethoprim resistance protein): BBI15_15850.
  5,10-Methylenetetrahydrofolate => 5-Methyltetrahydrofolate. 5-Methyltetrahydrofolate + NAD+ <=> 5,10-Methylenetetrahydrofolate + NADH + H+ (R07168, EC 1.5.1.54). Catalysed by methionine synthase / methylenetetrahydrofolate reductase (NADH): BBI15_14775.
  5,10-Methenyltetrahydrofolate => Folinic acid. Folinic acid <=> 5,10-Methenyltetrahydrofolate + H2O (R02300, EC 2.1.2.10). Catalysed by glycine cleavage system T protein (aminomethyltransferase): BBI15_03350.
  Folinic acid => 5,10-Methenyltetrahydrofolate. ATP + Folinic acid + H+ <=> ADP + Orthophosphate + 5,10-Methenyltetrahydrofolate (R02301, EC 6.3.3.2). Catalysed by 5-formyltetrahydrofolate cyclo-ligase: BBI15_03280.
  5,10-Methenyltetrahydrofolate => Tetrahydrofolate. 5'-Phosphoribosylglycinamide + 5,10-Methenyltetrahydrofolate + H2O <=> 5'-Phosphoribosyl-N-formylglycinamide + Tetrahydrofolate (R04326, EC 2.1.2.2). Catalysed by phosphoribosylglycinamide formyltransferase 1: BBI15_00330.
  10-Formyltetrahydrofolate <=> Tetrahydrofolate. 10-Formyltetrahydrofolate + 5'-Phosphoribosylglycinamide <=> Tetrahydrofolate + 5'-Phosphoribosyl-N-formylglycinamide (R04325, EC 2.1.2.2). Catalysed by phosphoribosylglycinamide formyltransferase 1: BBI15_00330.
  10-Formyltetrahydrofolate <=> Tetrahydrofolate. 10-Formyltetrahydrofolate + 1-(5'-Phosphoribosyl)-5-amino-4-imidazolecarboxamide <=> Tetrahydrofolate + 1-(5'-Phosphoribosyl)-5-formamido-4-imidazolecarboxamide (R04560, EC 2.1.2.3). Catalysed by phosphoribosylaminoimidazolecarboxamide formyltransferase / IMP cyclohydrolase: BBI15_00335.
  L-Homocysteine => L-Methionine. S-Methyl-L-methionine + L-Homocysteine <=> 2 L-Methionine (R11063, EC 2.1.1.10). Catalysed by homocysteine S-methyltransferase: BBI15_11390.
  Folate => Tetrahydrofolate. Tetrahydrofolate + 2 NAD+ <=> Folate + 2 NADH + 2 H+ (R00937, EC 1.5.1.3). Catalysed by dihydrofolate reductase: BBI15_04360; dihydrofolate reductase (trimethoprim resistance protein): BBI15_15850.
  Folate => Tetrahydrofolate. Tetrahydrofolate + 2 NADP+ <=> Folate + 2 NADPH + 2 H+ (R00940, EC 1.5.1.3). Catalysed by dihydrofolate reductase: BBI15_04360; dihydrofolate reductase (trimethoprim resistance protein): BBI15_15850.
  Folate <=> Dihydrofolate. Dihydrofolate + NAD+ <=> Folate + NADH + H+ (R02235, EC 1.5.1.3). Catalysed by dihydrofolate reductase: BBI15_04360; dihydrofolate reductase (trimethoprim resistance protein): BBI15_15850.
  Folate <=> Dihydrofolate. Dihydrofolate + NADP+ <=> Folate + NADPH + H+ (R02236, EC 1.5.1.3). Catalysed by dihydrofolate reductase: BBI15_04360; dihydrofolate reductase (trimethoprim resistance protein): BBI15_15850.

Other genes on the map:
  BBI15_03355: glycine dehydrogenase (aminomethyl-transferring) [K00282; EC 1.4.4.2]
  BBI15_03360: glycine dehydrogenase (aminomethyl-transferring) [K00283; EC 1.4.4.2]
  BBI15_03485: dihydrolipoyl dehydrogenase [K00382; EC 1.8.1.4]
  BBI15_05880: dihydrolipoyl dehydrogenase [K00382; EC 1.8.1.4]
  BBI15_10750: dihydrolipoyl dehydrogenase [K00382; EC 1.8.1.4]
  BBI15_01440: glycine cleavage system protein H [K02437]

Name of this pathway: One carbon pool by folate - Planococcus plakortidis
KEGG pathway ppla00670
Class: Metabolism > Metabolism of cofactors and vitamins

Modules complete in this genome:
  Tetrahydrofolate biosynthesis, GTP => THF (M00126)
  C1-unit interconversion, prokaryotes (M00140)
  Glycine cleavage system (M00621)
